Organism: Lentilactobacillus otakiensis DSM 19908 = JCM 15040. Proteins placed by automatic annotation (unreviewed entries).

Other members. Genes: lspA (LOT_0340, S4NEY8)

Pathway: lipoprotein biosynthesis (signal peptide cleavage) (protein modification) in Lentilactobacillus otakiensis DSM 19908 = JCM 15040.
